# RNA biosynthesis > RNA polymerase II-dependent transcription > transcription co-activation > TFIId complex > component TAF15

Organism: Davidia involucrata
Source: MapMan bin assignment (PLAZA 5.0)

Genes assigned to this bin (2):
- Dinv03019
- Dinv24635

Identifier: 15.3.4.2.10
Parent bin: RNA biosynthesis > RNA polymerase II-dependent transcription > transcription co-activation > TFIId complex
